Toluene degradation - Richelia sinica
KEGG pathway rsin00623
Organism: Richelia sinica (Prokaryotes > Bacteria > Cyanobacteriota > Richelia)
Projected from a reference pathway through KEGG orthologs, so not all of it need apply to this organism.
Only part of this genome's gene assignments is listed here.
Class: Metabolism > Xenobiotics biodegradation and metabolism

Reactions:
3-Chloro-2-methyldienelactone => 3-Chloro-2-methylmaleylacetate. 3-Chloro-2-methyldienelactone + H2O <=> 3-Chloro-2-methylmaleylacetate (R09220, EC 3.1.1.45). Catalysed by carboxymethylenebutenolidase: B6N60_01923, B6N60_04980.
2-Chloro-5-methyl-cis-dienelactone => 2-Chloro-5-methylmaleylacetate. 2-Chloro-5-methyl-cis-dienelactone + H2O <=> 2-Chloro-5-methylmaleylacetate (R09222, EC 3.1.1.45). Catalysed by carboxymethylenebutenolidase: B6N60_01923, B6N60_04980.
